CTP biosynthesis via de novo pathway in Muricoccus roseus

Class: Pyrimidine metabolism. Proteins placed by automatic annotation (unreviewed entries).

Sub-pathway: UDP from UMP (UMPK route)
Step 1 of 1: UMP kinase (EC 2.7.4.22). Genes: pyrH (SAMN02745194_01031, A0A1M6DYQ9)
  UMP + ATP = UDP + ADP [RHEA:24400]

Sub-pathway: CTP from UDP
Step 2 of 2: CTP synthase (glutamine hydrolyzing) (EC 6.3.4.2). Genes: pyrG (SAMN02745194_04385, A0A1M6QEG5)
  UTP + L-glutamine + ATP + H2O = CTP + L-glutamate + ADP + phosphate + 2 H(+) [RHEA:26426]
  UTP + NH4(+) + ATP = CTP + ADP + phosphate + 2 H(+) [RHEA:16597]
  L-glutamine + H2O = L-glutamate + NH4(+) [RHEA:15889]
